# Protein biosynthesis > organelle machinery > plastidial ribosome > plastidial ribosome-associated proteins > ribosome biogenesis factor (CGL20)

Organism: Populus trichocarpa
Source: MapMan bin assignment (PLAZA 5.0)

Genes assigned to this bin (1):
- LOC7476278 (uncharacterized LOC7476278)

Identifier: 17.7.2.3.5
Parent bin: Protein biosynthesis > organelle machinery > plastidial ribosome > plastidial ribosome-associated proteins
